D-glucarate degradation in Amycolatopsis rhizosphaerae

Class: Carbohydrate acid metabolism. Proteins placed by automatic annotation (unreviewed entries).

Sub-pathway: 2,5-dioxopentanoate from D-glucarate
Step 2 of 2: 5-dehydro-4-deoxyglucarate dehydratase (EC 4.2.1.41). Genes: kdgD (FNH05_32070, A0A558AMJ5)
  5-dehydro-4-deoxy-D-glucarate + H(+) = 2,5-dioxopentanoate + CO2 + H2O [RHEA:24608]
